Clusters of the STRING functional association network
Organism: Rosa chinensis

Mixed, incl. Small auxin-up RNA, and AIR12, DOMON domain: A0A2P6P4R6, A0A2P6P8Z0, A0A2P6PAB6, A0A2P6PAB7, A0A2P6PAD5, A0A2P6PAD6, A0A2P6PAH4, A0A2P6PQ90, A0A2P6PT11, A0A2P6PTZ7, A0A2P6PWI3, A0A2P6PYY7, A0A2P6PZ11, A0A2P6PZ14, A0A2P6Q3I5, A0A2P6Q4X9, A0A2P6Q5B0, A0A2P6Q7H3, A0A2P6QAZ1, A0A2P6QBA1, A0A2P6QHV8, A0A2P6QLR1, A0A2P6QMC3, A0A2P6QME5, A0A2P6QMF6, A0A2P6QWR6, A0A2P6QXU8, A0A2P6R1N7, A0A2P6R9H0, A0A2P6RC97, A0A2P6RCA8, A0A2P6RCD8, A0A2P6RCE0, A0A2P6RMC2, A0A2P6RMR5, A0A2P6RNI4, A0A2P6RP10, A0A2P6RT94, A0A2P6S1H4, A0A2P6SFN2, A0A2P6SHR4, A0A2P6SLW5
Mixed, incl. Small auxin-up RNA, and F-box protein SNE/GID2: A0A2P6P4R6, A0A2P6P8Z0, A0A2P6PAB6, A0A2P6PAB7, A0A2P6PAD5, A0A2P6PAD6, A0A2P6PAH4, A0A2P6PT11, A0A2P6PWI3, A0A2P6PYY7, A0A2P6PZ11, A0A2P6PZ14, A0A2P6Q3I5, A0A2P6Q4X9, A0A2P6Q5B0, A0A2P6Q7H3, A0A2P6QAZ1, A0A2P6QBA1, A0A2P6QHV8, A0A2P6QLR1, A0A2P6QME5, A0A2P6QMF6, A0A2P6QWR6, A0A2P6R1N7, A0A2P6RC97, A0A2P6RCA8, A0A2P6RCD8, A0A2P6RNI4, A0A2P6RP10, A0A2P6RT94, A0A2P6S1H4, A0A2P6SFN2, A0A2P6SHR4
Mixed, incl. Small auxin-up RNA, and F-box protein SNE/GID2: A0A2P6P8Z0, A0A2P6PAB6, A0A2P6PAB7, A0A2P6PAD5, A0A2P6PAD6, A0A2P6PAH4, A0A2P6PT11, A0A2P6PYY7, A0A2P6PZ11, A0A2P6PZ14, A0A2P6Q4X9, A0A2P6Q5B0, A0A2P6Q7H3, A0A2P6QAZ1, A0A2P6QBA1, A0A2P6QWR6, A0A2P6R1N7, A0A2P6RC97, A0A2P6RCA8, A0A2P6RCD8, A0A2P6RNI4, A0A2P6RP10, A0A2P6RT94, A0A2P6S1H4, A0A2P6SFN2, A0A2P6SHR4
Mostly uncharacterized, incl. F-box protein SNE/GID2, and SHI protein family: A0A2P6PAB7, A0A2P6PAD5, A0A2P6PAD6, A0A2P6PYY7, A0A2P6PZ11, A0A2P6Q4X9, A0A2P6Q5B0, A0A2P6Q7H3, A0A2P6QAZ1, A0A2P6QWR6, A0A2P6R1N7, A0A2P6RCD8, A0A2P6RNI4, A0A2P6RT94, A0A2P6S1H4, A0A2P6SHR4
Mixed, incl. Cellular response to glucose starvation, and Ovate protein family: A0A2P6PAD6, A0A2P6PZ11, A0A2P6QAZ1, A0A2P6QWR6, A0A2P6R1N7, A0A2P6RCD8, A0A2P6SHR4
Leucyl-tRNA synthetase, Domain 2, and WHEP-TRS domain: A0A2P6PFW8, A0A2P6Q733, A0A2P6R011, A0A2P6SAN4, A0A2P6SFF1, A0A2P6SMY3
Mixed, incl. F-box protein SNE/GID2, and Domain of unknown function DUF641, plant: A0A2P6PAB7, A0A2P6PAD5, A0A2P6Q4X9, A0A2P6Q5B0, A0A2P6Q7H3, A0A2P6S1H4
Mixed, incl. Cytokinin-induced F-Box protein AT3G44326-like, and Alcohol dehydrogenase transcription factor Myb/SANT-like: A0A2P6P8Z0, A0A2P6PAB6, A0A2P6PAH4, A0A2P6PT11, A0A2P6PZ14, A0A2P6QBA1, A0A2P6RC97, A0A2P6RCA8, A0A2P6RP10, A0A2P6SFN2
Mixed, incl. Cytokinin-induced F-Box protein AT3G44326-like, and AIR12, DOMON domain: A0A2P6PAB6, A0A2P6PZ14, A0A2P6RC97, A0A2P6RP10, A0A2P6SFN2
Mixed, incl. Alcohol dehydrogenase transcription factor Myb/SANT-like, and Late embryogenesis abundant protein: A0A2P6P8Z0, A0A2P6PAH4, A0A2P6PT11, A0A2P6QBA1, A0A2P6RCA8
Mixed, incl. NPH3 family, and POT family: A0A2P6P4R6, A0A2P6PWI3, A0A2P6Q3I5, A0A2P6QHV8, A0A2P6QLR1, A0A2P6QME5, A0A2P6QMF6
Mixed, incl. BZR family, and AIR12, DOMON domain: A0A2P6PQ90, A0A2P6PTZ7, A0A2P6QMC3, A0A2P6RCE0, A0A2P6RMC2, A0A2P6RMR5
Epidermal patterning factor proteins, and NPH3 family: A0A2P6P150, A0A2P6PKP5, A0A2P6RKD1, A0A2P6RYA4, A0A2P6SNG2, A0A2P6SPX3
Mixed, incl. Auxin binding, and Protein EXORDIUM-like: A0A2P6PC11, A0A2P6PC48, A0A2P6PHA2, A0A2P6PIS2, A0A2P6PIT8, A0A2P6PIU3, A0A2P6PY76, A0A2P6Q0I4, A0A2P6Q0V0, A0A2P6Q9N2, A0A2P6QCB5, A0A2P6R5F8, A0A2P6RS99, A0A2P6S195, A0A2P6S6M2, A0A2P6SG55, A0A2P6SMC3
Mixed, incl. Auxin binding, and WPP domain: A0A2P6PC48, A0A2P6PHA2, A0A2P6PIU3, A0A2P6PY76, A0A2P6Q0V0, A0A2P6Q9N2, A0A2P6QCB5, A0A2P6R5F8, A0A2P6S6M2, A0A2P6SG55, A0A2P6SMC3
Mixed, incl. WPP domain, and BTB/POZ domain: A0A2P6PY76, A0A2P6Q0V0, A0A2P6Q9N2, A0A2P6QCB5, A0A2P6R5F8, A0A2P6S6M2
Mixed, incl. Auxin binding, and AT-hook motif nuclear-localized protein 15-29: A0A2P6PC48, A0A2P6PHA2, A0A2P6PIU3, A0A2P6SG55, A0A2P6SMC3
Mixed, incl. Glycosyl transferase family 2, and Protein EXORDIUM-like: A0A2P6PC11, A0A2P6PIS2, A0A2P6PIT8, A0A2P6Q0I4, A0A2P6RS99, A0A2P6S195
Mixed, incl. Root cap development, and Domain of unknown function DUF641, plant: A0A2P6PDQ9, A0A2P6PKB9, A0A2P6QKP9, A0A2P6QLL0, A0A2P6QQ22, A0A2P6RTB4, A0A2P6RYC2
Mostly uncharacterized, incl. Glycoprotein, and mRNA transcription: A0A2P6P1T1, A0A2P6P352, A0A2P6P9R3, A0A2P6PEJ7, A0A2P6PGN9, A0A2P6PH90, A0A2P6PKP4, A0A2P6PKZ4, A0A2P6PPR9, A0A2P6PQ06, A0A2P6PRQ9, A0A2P6PTK1, A0A2P6PV68, A0A2P6PV72, A0A2P6PX30, A0A2P6Q4L3, A0A2P6Q620, A0A2P6Q6N4, A0A2P6QAU3, A0A2P6QDJ9, A0A2P6QKN0, A0A2P6QP93, A0A2P6QQZ1, A0A2P6QR04, A0A2P6QSS8, A0A2P6QSW5, A0A2P6QU74, A0A2P6QV12, A0A2P6QV33, A0A2P6R0C2, A0A2P6R2B5, A0A2P6R2B8, A0A2P6R3V4, A0A2P6R786, A0A2P6R9S8, A0A2P6RDY8, A0A2P6REC5, A0A2P6RL44, A0A2P6RMP2, A0A2P6RNC5, A0A2P6RR15, A0A2P6RUM0, A0A2P6RZM3, A0A2P6S139, A0A2P6S1T3, A0A2P6S723, A0A2P6S9U7, A0A2P6SBW8, A0A2P6SE36, A0A2P6SGM3, A0A2P6SIZ8, A0A2P6SJ05, A0A2P6SJB4, A0A2P6SKT0, A0A2P6SN06, A0A2P6SQ37
Mostly uncharacterized, incl. Glycoprotein, and Microtubule minus-end binding: A0A2P6P1T1, A0A2P6P9R3, A0A2P6PEJ7, A0A2P6PGN9, A0A2P6PH90, A0A2P6PKP4, A0A2P6PKZ4, A0A2P6PPR9, A0A2P6PQ06, A0A2P6PRQ9, A0A2P6PTK1, A0A2P6PV68, A0A2P6PV72, A0A2P6Q4L3, A0A2P6Q620, A0A2P6QAU3, A0A2P6QDJ9, A0A2P6QKN0, A0A2P6QP93, A0A2P6QQZ1, A0A2P6QR04, A0A2P6QSS8, A0A2P6QSW5, A0A2P6QU74, A0A2P6QV12, A0A2P6QV33, A0A2P6R0C2, A0A2P6R2B5, A0A2P6R2B8, A0A2P6R786, A0A2P6R9S8, A0A2P6RDY8, A0A2P6RL44, A0A2P6RMP2, A0A2P6RNC5, A0A2P6RR15, A0A2P6RUM0, A0A2P6S139, A0A2P6S1T3, A0A2P6S723, A0A2P6S9U7, A0A2P6SBW8, A0A2P6SE36, A0A2P6SGM3, A0A2P6SIZ8, A0A2P6SJB4, A0A2P6SKT0
Mostly uncharacterized, incl. Glycoprotein, and Microtubule minus-end binding: A0A2P6P1T1, A0A2P6PEJ7, A0A2P6PGN9, A0A2P6PH90, A0A2P6PKP4, A0A2P6PKZ4, A0A2P6PPR9, A0A2P6PQ06, A0A2P6PRQ9, A0A2P6PTK1, A0A2P6PV68, A0A2P6Q4L3, A0A2P6Q620, A0A2P6QAU3, A0A2P6QDJ9, A0A2P6QKN0, A0A2P6QP93, A0A2P6QQZ1, A0A2P6QR04, A0A2P6QSS8, A0A2P6QSW5, A0A2P6QU74, A0A2P6QV12, A0A2P6QV33, A0A2P6R2B5, A0A2P6R786, A0A2P6R9S8, A0A2P6RDY8, A0A2P6RL44, A0A2P6RMP2, A0A2P6RNC5, A0A2P6RR15, A0A2P6RUM0, A0A2P6S139, A0A2P6S1T3, A0A2P6S723, A0A2P6S9U7, A0A2P6SBW8, A0A2P6SE36, A0A2P6SGM3, A0A2P6SJB4, A0A2P6SKT0
Mostly uncharacterized, incl. Putative S-adenosyl-L-methionine-dependent methyltransferase, and Plant AUGMIN subunit 7: A0A2P6P1T1, A0A2P6PGN9, A0A2P6PH90, A0A2P6PKZ4, A0A2P6PPR9, A0A2P6Q4L3, A0A2P6Q620, A0A2P6QDJ9, A0A2P6QP93, A0A2P6QQZ1, A0A2P6QR04, A0A2P6QSS8, A0A2P6QSW5, A0A2P6QU74, A0A2P6QV12, A0A2P6R2B5, A0A2P6R786, A0A2P6RDY8, A0A2P6RNC5, A0A2P6RUM0, A0A2P6S1T3, A0A2P6S9U7, A0A2P6SGM3
Mixed, incl. Putative S-adenosyl-L-methionine-dependent methyltransferase, and Plant AUGMIN subunit 7: A0A2P6PH90, A0A2P6PKZ4, A0A2P6Q620, A0A2P6QP93, A0A2P6QQZ1, A0A2P6QR04, A0A2P6QU74, A0A2P6QV12, A0A2P6R2B5, A0A2P6RUM0, A0A2P6S1T3, A0A2P6S9U7
Mixed, incl. Putative S-adenosyl-L-methionine-dependent methyltransferase, and Plant AUGMIN subunit 7: A0A2P6Q620, A0A2P6QQZ1, A0A2P6QR04, A0A2P6QV12, A0A2P6S1T3, A0A2P6S9U7
Mostly uncharacterized, incl. SHI protein family, and Transcription factor, TCP: A0A2P6P1T1, A0A2P6PGN9, A0A2P6PPR9, A0A2P6Q4L3, A0A2P6QDJ9, A0A2P6QSS8, A0A2P6QSW5, A0A2P6R786, A0A2P6RDY8, A0A2P6RNC5, A0A2P6SGM3
Mixed, incl. SHI protein family, and Transcription factor, TCP: A0A2P6PPR9, A0A2P6Q4L3, A0A2P6QSW5, A0A2P6R786, A0A2P6RNC5, A0A2P6SGM3
Glycoside hydrolase family 17, and Receptor-like protein kinase ANXUR1-like: A0A2P6P1T1, A0A2P6PGN9, A0A2P6QDJ9, A0A2P6QSS8, A0A2P6RDY8
Mostly uncharacterized, incl. Microtubule minus-end binding, and Regulation of membrane tubulation: A0A2P6PEJ7, A0A2P6PKP4, A0A2P6PQ06, A0A2P6PRQ9, A0A2P6PTK1, A0A2P6PV68, A0A2P6QAU3, A0A2P6QKN0, A0A2P6QV33, A0A2P6R9S8, A0A2P6RL44, A0A2P6RMP2, A0A2P6RR15, A0A2P6S139, A0A2P6S723, A0A2P6SBW8, A0A2P6SE36, A0A2P6SJB4, A0A2P6SKT0
Mixed, incl. Microtubule minus-end binding, and Regulation of membrane tubulation: A0A2P6PEJ7, A0A2P6PQ06, A0A2P6PRQ9, A0A2P6PTK1, A0A2P6QAU3, A0A2P6QKN0, A0A2P6QV33, A0A2P6RL44, A0A2P6RMP2, A0A2P6SE36, A0A2P6SJB4, A0A2P6SKT0
Mixed, incl. Regulation of membrane tubulation, and Glycosyl hydrolases family 9, Asp/Glu active sites: A0A2P6PQ06, A0A2P6PTK1, A0A2P6QV33, A0A2P6RMP2, A0A2P6SJB4
Mixed, incl. Microtubule minus-end binding, and Transcription regulator Fhl1/FHA1: A0A2P6PRQ9, A0A2P6QAU3, A0A2P6QKN0, A0A2P6RL44, A0A2P6SE36, A0A2P6SKT0
Mixed, incl. Rop guanine nucleotide exchange factor, and Reticulon: A0A2P6PKP4, A0A2P6PV68, A0A2P6R9S8, A0A2P6RR15, A0A2P6S139
Mixed, incl. ALOG domain, and AT-hook motif nuclear-localized protein: A0A2P6P9R3, A0A2P6PV72, A0A2P6R0C2, A0A2P6R2B8, A0A2P6SIZ8
Mixed, incl. Ninja family, and MAC/Perforin domain: A0A2P6P352, A0A2P6PX30, A0A2P6R3V4, A0A2P6REC5, A0A2P6SJ05, A0A2P6SN06
Mixed, incl. Plant AUGMIN subunit 7, and MAC/Perforin domain: A0A2P6PCU6, A0A2P6QR40, A0A2P6RAW3, A0A2P6S0I4, A0A2P6SEY0
Mixed, incl. CYC/TB1, R domain, and MAC/Perforin domain: A0A2P6PHH6, A0A2P6Q484, A0A2P6RAZ7, A0A2P6RG92, A0A2P6SE01
Inositol 3-kinase activity, and Homocysteine-binding domain: A0A2P6P8M3, A0A2P6PIK1, A0A2P6PS81, A0A2P6S5W3, A0A2P6SHK0
Mixed, incl. Transport of virus in host, cell to cell, and ALOG domain: A0A2P6P4E7, A0A2P6PS70, A0A2P6QKA2, A0A2P6QP97, A0A2P6S1K2, A0A2P6S9W8
Mixed, incl. FCS-Like Zinc finger 1/2/3, and U-box domain: A0A2P6Q2B1, A0A2P6Q535, A0A2P6S3A1, A0A2P6SEH6, A0A2P6SGH2
